Carbon fixation in photosynthetic organisms - Echinicola marina
KEGG pathway emai00710
Organism: Echinicola marina (Prokaryotes > Bacteria > Bacteroidota > Echinicola)
Projected from a reference pathway through KEGG orthologs, so not all of it need apply to this organism.
Class: Metabolism > Energy metabolism

CAM (Crassulacean acid metabolism), dark (module M00168, complete in this genome):
Step 1: Phosphoenolpyruvate + CO2 => Oxaloacetate. Orthophosphate + Oxaloacetate <=> H2O + Phosphoenolpyruvate + CO2 (R00345, EC 4.1.1.31). Catalysed by phosphoenolpyruvate carboxylase: KZP23_19435.
Step 2: Oxaloacetate => (S)-Malate. (S)-Malate + NAD+ <=> Oxaloacetate + NADH + H+ (R00342, EC 1.1.1.37). Catalysed by malate dehydrogenase: mdh (KZP23_10330).

Reductive pentose phosphate cycle (Calvin cycle) (module M00165, partly present):
Step 1: CO2 + D-Ribulose 1,5-bisphosphate => 3-Phospho-D-glycerate. Reaction R00024. No gene is listed for this step.
Step 2: 3-Phospho-D-glycerate => 3-Phospho-D-glyceroyl phosphate. ATP + 3-Phospho-D-glycerate <=> ADP + 3-Phospho-D-glyceroyl phosphate (R01512, EC 2.7.2.3). Catalysed by phosphoglycerate kinase: KZP23_01570.
Step 3: 3-Phospho-D-glyceroyl phosphate => D-Glyceraldehyde 3-phosphate. D-Glyceraldehyde 3-phosphate + Orthophosphate + NAD+ <=> 3-Phospho-D-glyceroyl phosphate + NADH + H+ (R01061, EC 1.2.1.12). Catalysed by glyceraldehyde 3-phosphate dehydrogenase (phosphorylating): gap (KZP23_18965), gap (KZP23_19935).
Step 4: D-Glyceraldehyde 3-phosphate <=> Glycerone phosphate (R01015, EC 5.3.1.1). Catalysed by triosephosphate isomerase (TIM): tpiA (KZP23_05660).
Step 5: D-Glyceraldehyde 3-phosphate + Glycerone phosphate => D-Fructose 1,6-bisphosphate. D-Fructose 1,6-bisphosphate <=> Glycerone phosphate + D-Glyceraldehyde 3-phosphate (R01068, EC 4.1.2.13). Catalysed by fructose-bisphosphate aldolase, class II: KZP23_00730, fbaA (KZP23_14395).
Step 6: D-Fructose 1,6-bisphosphate => D-Fructose 6-phosphate. D-Fructose 1,6-bisphosphate + H2O <=> D-Fructose 6-phosphate + Orthophosphate (R00762, EC 3.1.3.11). Catalysed by fructose-1,6-bisphosphatase I: fbp (KZP23_09255).
Step 7: D-Fructose 6-phosphate + D-Glyceraldehyde 3-phosphate <=> D-Erythrose 4-phosphate + D-Xylulose 5-phosphate (R01067, EC 2.2.1.1). Catalysed by transketolase: KZP23_19090, KZP23_19095.
Step 8: D-Erythrose 4-phosphate + Glycerone phosphate => Sedoheptulose 1,7-bisphosphate. Sedoheptulose 1,7-bisphosphate <=> Glycerone phosphate + D-Erythrose 4-phosphate (R01829, EC 4.1.2.13). Catalysed by fructose-bisphosphate aldolase, class II: KZP23_00730, fbaA.
Step 9: From the product of step 7: D-Erythrose 4-phosphate + D-Fructose 6-phosphate => Sedoheptulose 7-phosphate + D-Glyceraldehyde 3-phosphate. Sedoheptulose 7-phosphate + D-Glyceraldehyde 3-phosphate <=> D-Erythrose 4-phosphate + D-Fructose 6-phosphate (R08575, EC 2.2.1.2). Catalysed by transaldolase: fsa (KZP23_12535).
Step 10: From the product of step 8: Sedoheptulose 1,7-bisphosphate => Sedoheptulose 7-phosphate. Reaction R01845. No gene is listed for this step.
Step 11: Sedoheptulose 7-phosphate + D-Glyceraldehyde 3-phosphate <=> D-Ribose 5-phosphate + D-Xylulose 5-phosphate (R01641, EC 2.2.1.1). Catalysed by transketolase: KZP23_19090, KZP23_19095.
Step 12: D-Ribose 5-phosphate <=> D-Ribulose 5-phosphate (R01056, EC 5.3.1.6). Catalysed by ribose 5-phosphate isomerase B: KZP23_14450.
Step 13: From the product of step 11: D-Xylulose 5-phosphate => D-Ribulose 5-phosphate. D-Ribulose 5-phosphate <=> D-Xylulose 5-phosphate (R01529, EC 5.1.3.1). Catalysed by ribulose-phosphate 3-epimerase: rpe (KZP23_18390).
Step 14: D-Ribulose 5-phosphate => D-Ribulose 1,5-bisphosphate. Reaction R01523. No gene is listed for this step.

Further reactions:
- Oxaloacetate => Phosphoenolpyruvate. ATP + Oxaloacetate <=> ADP + Phosphoenolpyruvate + CO2 (R00341, EC 4.1.1.49). Catalysed by phosphoenolpyruvate carboxykinase (ATP): pckA (KZP23_20315).
- (S)-Malate <=> Pyruvate + CO2. (S)-Malate + NADP+ <=> Pyruvate + CO2 + NADPH + H+ (R00216, EC 1.1.1.40). Catalysed by malate dehydrogenase (oxaloacetate-decarboxylating)(NADP+): KZP23_21530.

Other genes on the map:
- rpiB (KZP23_05395): ribose 5-phosphate isomerase

Modules complete in this genome:
- CAM (Crassulacean acid metabolism), dark (M00168)
